Coenzyme F420 biosynthesis in Streptosporangium subroseum

Class: Cofactor biosynthesis. Proteins placed by automatic annotation (unreviewed entries).

Member: phosphoenolpyruvate guanylyltransferase (EC 2.7.7.105). Genes: fbiD (SAMN05216276_109312, A0A239P6Y0)
  phosphoenolpyruvate + GTP + H(+) = enolpyruvoyl-2-diphospho-5'-guanosine + diphosphate [RHEA:30519]
